L-arabinan degradation in Zymoseptoria brevis

Class: Glycan metabolism. Proteins placed by automatic annotation (unreviewed entries).

Other members. Genes: TI39_contig4101g00008 (A0A0F4GDV6), TI39_contig4099g00013 (A0A0F4GE01), TI39_contig466g00002 (A0A0F4GJZ1), TI39_contig478g00004 (A0A0F4GK16), TI39_contig331g00001 (A0A0F4GT35)
